3-deoxy-D-manno-octulosonate biosynthesis in Methylophaga sulfidovorans

Class: Carbohydrate biosynthesis. Proteins placed by automatic annotation (unreviewed entries).

Sub-pathway: 3-deoxy-D-manno-octulosonate from D-ribulose 5-phosphate
Step 2 of 3: 3-deoxy-8-phosphooctulonate synthase (EC 2.5.1.55). Genes: kdsA (SAMN04488079_10386, A0A1I3VKK6)
  D-arabinose 5-phosphate + phosphoenolpyruvate + H2O = 3-deoxy-alpha-D-manno-2-octulosonate-8-phosphate + phosphate [RHEA:14053]
